Organism: Solanum lycopersicum
Source: MapMan bin assignment (PLAZA 5.0)

Flavoprotein component SDH1 (1):
Solyc02g085350.4

Iron-sulphur component SDH2 (4):
- Solyc02g092730.4
- LOC100736507 (succinate dehydrogenase)
- LOC101252979 (succinate dehydrogenase [ubiquinone] iron-sulfur subunit 3, mitochondrial-like)
- LOC101253277 (succinate dehydrogenase [ubiquinone] iron-sulfur subunit 3, mitochondrial-like)

Component SDH5 (2):
LOC101258854 LOC101265625

Component SDH6 (2):
- LOC101262925 (succinate dehydrogenase subunit 6, mitochondrial)
- LOC101258822 (succinate dehydrogenase subunit 6, mitochondrial)

Component SDH7 (1):
LOC101250127

Component SDH8 (1):
Solyc01g097020.4

MapMan bin: Cellular respiration > tricarboxylic acid cycle > succinate dehydrogenase complex > components
Identifier: 2.3.6.1
Parent bin: Cellular respiration > tricarboxylic acid cycle > succinate dehydrogenase complex
Child terms with annotated genes: Cellular respiration > tricarboxylic acid cycle > succinate dehydrogenase complex > components > flavoprotein component SDH1 (1); Cellular respiration > tricarboxylic acid cycle > succinate dehydrogenase complex > components > iron-sulphur component SDH2 (4); Cellular respiration > tricarboxylic acid cycle > succinate dehydrogenase complex > components > component SDH5 (2); Cellular respiration > tricarboxylic acid cycle > succinate dehydrogenase complex > components > component SDH6 (2); Cellular respiration > tricarboxylic acid cycle > succinate dehydrogenase complex > components > component SDH7 (1); Cellular respiration > tricarboxylic acid cycle > succinate dehydrogenase complex > components > component SDH8 (1)
